Organism: Lotus japonicus
Source: MapMan bin assignment (MapMan store resource 543)

Genes assigned to this bin (4):
lotjagi2g1v0348400, lotjagi4g1v0074200, lotjagi4g1v0141900, lotjagi5g1v0028200

MapMan bin: Phytohormone action > abscisic acid > conjugation and degradation > abscisic acid hydroxylase (CYP707A)
Identifier: 11.1.3.2
Parent bin: Phytohormone action > abscisic acid > conjugation and degradation
